# Pentose phosphate pathway - Janthinobacterium lividum
KEGG pathway jlv00030
Organism: Janthinobacterium lividum (Prokaryotes > Bacteria > Betaproteobacteria > Janthinobacterium)
The steps and any description are KEGG's general ones. This genome's genes are matched to them by orthology.
Class: Metabolism > Carbohydrate metabolism

Pentose phosphate pathway, non-oxidative phase, fructose-6P => ribose-5P (module M00007, complete in this genome)
Step 1: D-Fructose 6-phosphate + D-Glyceraldehyde 3-phosphate <=> D-Erythrose 4-phosphate + D-Xylulose 5-phosphate (R01067, EC 2.2.1.1). Catalysed by transketolase: tkt (G3257_06640), G3257_27380, G3257_27385.
Step 2: D-Erythrose 4-phosphate + D-Fructose 6-phosphate <=> Sedoheptulose 7-phosphate + D-Glyceraldehyde 3-phosphate. Sedoheptulose 7-phosphate + D-Glyceraldehyde 3-phosphate <=> D-Erythrose 4-phosphate + D-Fructose 6-phosphate (R08575, EC 2.2.1.2). Catalysed by transaldolase: tal (G3257_16475), tal (G3257_23395).
Step 3: Sedoheptulose 7-phosphate + D-Glyceraldehyde 3-phosphate <=> D-Ribose 5-phosphate + D-Xylulose 5-phosphate (R01641, EC 2.2.1.1). Catalysed by transketolase: tkt, G3257_27380, G3257_27385.
Step 4: D-Xylulose 5-phosphate <=> D-Ribulose 5-phosphate. D-Ribulose 5-phosphate <=> D-Xylulose 5-phosphate (R01529, EC 5.1.3.1). Catalysed by ribulose-phosphate 3-epimerase: rpe (G3257_04640).
Step 5: D-Ribulose 5-phosphate <=> D-Ribose 5-phosphate. D-Ribose 5-phosphate <=> D-Ribulose 5-phosphate (R01056, EC 5.3.1.6). Catalysed by ribose 5-phosphate isomerase A: rpiA (G3257_23210).

Pentose phosphate pathway (Pentose phosphate cycle) (module M00004, partly present)
Step 1: beta-D-Glucose 6-phosphate => D-Glucono-1,5-lactone 6-phosphate. beta-D-Glucose 6-phosphate + NADP+ <=> D-Glucono-1,5-lactone 6-phosphate + NADPH + H+ (R02736, EC 1.1.1.363, 1.1.1.49). Catalysed by glucose-6-phosphate 1-dehydrogenase: zwf (G3257_23360). Alternatively: beta-D-Glucose 6-phosphate + NAD+ <=> D-Glucono-1,5-lactone 6-phosphate + NADH + H+ (R10907, EC 1.1.1.363). Catalysed by glucose-6-phosphate 1-dehydrogenase: zwf.
Step 2: D-Glucono-1,5-lactone 6-phosphate => 6-Phospho-D-gluconate. Reaction R02035. No gene is listed for this step.
Step 3: 6-Phospho-D-gluconate => D-Ribulose 5-phosphate. Reaction R01528 or R10221. No gene is listed for this step.
Step 4: D-Ribulose 5-phosphate <=> D-Xylulose 5-phosphate. Reaction R01529 (rpe), as in step 4 of module M00007.
Step 5: From the product of step 3: D-Ribulose 5-phosphate <=> D-Ribose 5-phosphate. Reaction R01056 (rpiA), as in step 5 of module M00007.
Step 6: D-Ribose 5-phosphate + D-Xylulose 5-phosphate <=> Sedoheptulose 7-phosphate + D-Glyceraldehyde 3-phosphate. Reaction R01641 (tkt, G3257_27380, G3257_27385), as in step 3 of module M00007.
Step 7: Sedoheptulose 7-phosphate + D-Glyceraldehyde 3-phosphate <=> D-Erythrose 4-phosphate + D-Fructose 6-phosphate. Reaction R08575 (tal), as in step 2 of module M00007.
Step 8: D-Erythrose 4-phosphate + D-Xylulose 5-phosphate <=> D-Fructose 6-phosphate + D-Glyceraldehyde 3-phosphate. Reaction R01067 (tkt, G3257_27380, G3257_27385), as in step 1 of module M00007.
Step 9: D-Fructose 6-phosphate <=> alpha-D-Glucose 6-phosphate. alpha-D-Glucose 6-phosphate <=> D-Fructose 6-phosphate (R13199, EC 5.3.1.9). Catalysed by glucose-6-phosphate isomerase: pgi (G3257_23345).
Step 10: alpha-D-Glucose 6-phosphate <=> beta-D-Glucose 6-phosphate (R02739, EC 5.3.1.9). Catalysed by glucose-6-phosphate isomerase: pgi.

Entner-Doudoroff pathway, glucose-6P => glyceraldehyde-3P + pyruvate (module M00008, partly present)
Step 1: beta-D-Glucose 6-phosphate => D-Glucono-1,5-lactone 6-phosphate. Reaction R02736 (zwf), as in step 1 of module M00004.
Step 2: D-Glucono-1,5-lactone 6-phosphate => 6-Phospho-D-gluconate. Reaction R02035. No gene is listed for this step.
Step 3: 6-Phospho-D-gluconate => 2-Dehydro-3-deoxy-6-phospho-D-gluconate. 6-Phospho-D-gluconate <=> 2-Dehydro-3-deoxy-6-phospho-D-gluconate + H2O (R02036, EC 4.2.1.12). Catalysed by phosphogluconate dehydratase: G3257_23340.
Step 4: 2-Dehydro-3-deoxy-6-phospho-D-gluconate <=> D-Glyceraldehyde 3-phosphate + Pyruvate (R05605, EC 4.1.2.14). Catalysed by 2-dehydro-3-deoxyphosphogluconate aldolase / (4S)-4-hydroxy-2-oxoglutarate aldolase: eda (G3257_01695), eda (G3257_23335).

Formaldehyde assimilation, ribulose monophosphate pathway (module M00345, partly present)
Step 1: D-Ribulose 5-phosphate + Formaldehyde <=> D-arabino-Hex-3-ulose 6-phosphate. Reaction R05338. No gene is listed for this step.
Step 2: D-arabino-Hex-3-ulose 6-phosphate <=> D-Fructose 6-phosphate. Reaction R05339. No gene is listed for this step.
Step 3: D-Fructose 6-phosphate => D-Fructose 1,6-bisphosphate. ATP + D-Fructose 6-phosphate <=> ADP + D-Fructose 1,6-bisphosphate (R00756, EC 2.7.1.11). Catalysed by ATP-dependent phosphofructokinase / diphosphate-dependent phosphofructokinase: G3257_27000.
Step 4: D-Fructose 1,6-bisphosphate <=> D-Glyceraldehyde 3-phosphate. D-Fructose 1,6-bisphosphate <=> Glycerone phosphate + D-Glyceraldehyde 3-phosphate (R01068, EC 4.1.2.13). Catalysed by fructose-bisphosphate aldolase, class II: G3257_26860.

Further reactions
  D-Ribose 5-phosphate <=> 5-Phospho-alpha-D-ribose 1-diphosphate. ATP + D-Ribose 5-phosphate <=> AMP + 5-Phospho-alpha-D-ribose 1-diphosphate (R01049, EC 2.7.6.1). Catalysed by ribose-phosphate pyrophosphokinase: G3257_03405.
  2-Dehydro-3-deoxy-D-gluconate => 2-Dehydro-3-deoxy-6-phospho-D-gluconate. ATP + 2-Dehydro-3-deoxy-D-gluconate <=> ADP + 2-Dehydro-3-deoxy-6-phospho-D-gluconate (R01541, EC 2.7.1.45). Catalysed by 2-dehydro-3-deoxygluconokinase: G3257_18375.
  D-Fructose 6-phosphate <=> D-Fructose 1,6-bisphosphate. Diphosphate + D-Fructose 6-phosphate <=> Orthophosphate + D-Fructose 1,6-bisphosphate (R00764, EC 2.7.1.90). Catalysed by ATP-dependent phosphofructokinase / diphosphate-dependent phosphofructokinase: G3257_27000.
  D-Fructose 1,6-bisphosphate => D-Fructose 6-phosphate. D-Fructose 1,6-bisphosphate + H2O <=> D-Fructose 6-phosphate + Orthophosphate (R00762, EC 3.1.3.11). Catalysed by fructose-1,6-bisphosphatase I: G3257_24735.
  alpha-D-Glucose 6-phosphate <=> beta-D-Fructose 6-phosphate (R02740, EC 5.3.1.9). Catalysed by glucose-6-phosphate isomerase: pgi.
  D-Gluconic acid => 6-Phospho-D-gluconate. ATP + D-Gluconic acid <=> ADP + 6-Phospho-D-gluconate (R01737, EC 2.7.1.12). Catalysed by gluconokinase: G3257_12185.
  D-Gluconic acid <=> 2-Keto-D-gluconic acid. D-Gluconic acid + NADP+ <=> 2-Keto-D-gluconic acid + NADPH + H+ (R01739, EC 1.1.1.215). Catalysed by glyoxylate/hydroxypyruvate/2-ketogluconate reductase: G3257_18370.
  D-Gluconic acid => 2-Keto-D-gluconic acid. D-Gluconic acid + FAD <=> 2-Keto-D-gluconic acid + FADH2 (R01741, EC 1.1.99.3). Catalysed by gluconate 2-dehydrogenase alpha chain: G3257_28295; gluconate 2-dehydrogenase gamma chain: G3257_28300; gluconate 2-dehydrogenase (acceptor) , cytochrome c subunit: G3257_28290.
  D-Glycerate => 2-Phospho-D-glycerate. D-Glycerate + ATP <=> 2-Phospho-D-glycerate + ADP (R08572, EC 2.7.1.165). Catalysed by glycerate 2-kinase: G3257_09670.
  D-Glucose => D-Glucono-1,5-lactone. D-Glucose + Quinone <=> D-Glucono-1,5-lactone + Hydroquinone (R00305, EC 1.1.5.9). Catalysed by glucose dehydrogenase: G3257_17465.
  D-Ribose <=> D-Ribose 5-phosphate. ATP + D-Ribose <=> ADP + D-Ribose 5-phosphate (R01051, EC 2.7.1.15). Catalysed by ribokinase: rbsK (G3257_00355).
  alpha-D-Ribose 1-phosphate <=> D-Ribose 5-phosphate (R01057, EC 5.4.2.2, 5.4.2.7). Catalysed by phosphoglucomutase: G3257_24370; phosphopentomutase: G3257_06170; phosphomannomutase / phosphoglucomutase: G3257_25575.
  beta-D-Glucose <=> D-Glucono-1,5-lactone. beta-D-Glucose + NAD+ <=> D-Glucono-1,5-lactone + NADH + H+ (R01520, EC 1.1.1.47). Catalysed by glucose 1-dehydrogenase: G3257_07080.
  beta-D-Glucose <=> D-Glucono-1,5-lactone. beta-D-Glucose + NADP+ <=> D-Glucono-1,5-lactone + NADPH + H+ (R01521, EC 1.1.1.47). Catalysed by glucose 1-dehydrogenase: G3257_07080.
  2-Deoxy-D-ribose 1-phosphate <=> 2-Deoxy-D-ribose 5-phosphate (R02749, EC 5.4.2.7). Catalysed by phosphopentomutase: G3257_06170.
  2-Deoxy-D-ribose 5-phosphate <=> D-Glyceraldehyde 3-phosphate. 2-Deoxy-D-ribose 5-phosphate <=> D-Glyceraldehyde 3-phosphate + Acetaldehyde (R01066, EC 4.1.2.4). Catalysed by deoxyribose-phosphate aldolase: deoC (G3257_06175).
  Deoxyribose <=> 2-Deoxy-D-ribose 5-phosphate. 2-Deoxy-D-ribose 5-phosphate + ADP <=> Deoxyribose + ATP (R02750, EC 2.7.1.15). Catalysed by ribokinase: rbsK.
  D-Glucose => D-Glucono-1,5-lactone. D-Glucose + Ubiquinone <=> D-Glucono-1,5-lactone + Ubiquinol (R06620, EC 1.1.5.2). Catalysed by quinoprotein glucose dehydrogenase: G3257_10285, G3257_14845.

Modules complete in this genome
  PRPP biosynthesis, ribose-5P => PRPP (M00005)
  Pentose phosphate pathway, non-oxidative phase, fructose-6P => ribose-5P (M00007)
